One subsystem of Gut microbiome atlas model msp_1666, a genome-scale metabolic model of [Mollicutes] bacterium Phil14 (metagenomic species pangenome msp_1666): 7 reactions.
The model file names no subsystems; reactions are grouped by the subsystem or pathway that their identifiers have in BiGG, VMH, KEGG or MetaCyc, so a group may be only a fragment of its pathway.

reaction | equation | compartment | EC | gene rule | PMID
Phosphoenolpyruvate:D-erythrose-4-phosphate | H2O + Phosphoenolpyruvate + D-Erythrose4-phosphate -> Phosphate + H+ + DAHP | cytosol | 2.5.1.54, 4.1.2.15 | - | -
2-Dehydro-3-deoxy-D-arabino-heptonate 7-phosphate phosphate-lyase | DAHP -> Phosphate + H+ + 5-Dehydroquinate | cytosol | 4.2.3.4, 4.6.1.3 | - | -
3-Dehydroquinate hydro-lyase | 5-Dehydroquinate -> H2O + 3-Dehydroshikimate | cytosol | 4.2.1.10 | - | -
Shikimate:NADP+ 5-oxidoreductase | NADP + Shikimate <-> NADPH + H+ + 3-Dehydroshikimate | cytosol | 1.1.1.25, 1.1.1.282 | - | -
ATP:shikimate 3-phosphotransferase | ATP + Shikimate -> ADP + 3-phosphoshikimate | cytosol | 2.7.1.71 | - | -
Phosphoenolpyruvate:3-phosphoshikimate | Phosphoenolpyruvate + 3-phosphoshikimate <-> Phosphate + H+ + 5-O--1-Carboxyvinyl-3-phosphoshikimate | cytosol | 2.5.1.19 | - | -
5-O-(1-Carboxyvinyl)-3-phosphoshikimate phosphate-lyase | 5-O--1-Carboxyvinyl-3-phosphoshikimate -> Phosphate + H+ + Chorismate | cytosol | 4.2.3.5 | - | -

Subsystem: Phenylalanine, tyrosine and tryptophan biosynthesis